Metabolism of RNA

Organism: Drosophila melanogaster
Source: Reactome R-DME-8953854; GO: RNA metabolic process (GO:0016070)

Inferred computationally, by protein orthology, from the curated human pathway; names of forms and residue numbers follow that pathway's proteins.

Sub-pathways:
- mRNA Capping (followed by: Processing of Capped Intronless Pre-mRNA)
- Processing of Capped Intronless Pre-mRNA
- rRNA processing
- mRNA Editing
- Processing of Capped Intron-Containing Pre-mRNA
- Nuclear RNA decay
- tRNA processing
- Deadenylation-dependent mRNA decay
- Nonsense-Mediated Decay (NMD)
- Regulation of mRNA stability by proteins that bind AU-rich elements

References, PMID: 20961978

Members (sub-pathways included) (497): 14-3-3zeta, A8QI94, Acn, Adar, Akt, Aladin, Ars2, BCAS2, Bin1, Bka, Brr2, Bx42, CG10324, CG10333, CG10375, CG10418, CG10466, CG10669, CG10907, CG11454, CG11777, CG11839, CG11920, CG11964, CG12259, CG12301, CG12325, CG12343, CG12818, CG13097, CG13625, CG14207, CG14230, CG14641, CG14805, CG1542, CG15432, CG15525, CG15747, CG1575, CG1671, CG1677, CG16865, CG17168, CG17249, CG17768, CG1789, CG18011, CG18476, CG18787, CG2260, CG2685, CG2875, CG30122, CG30349, CG3071, CG31368, CG31550, CG31922, CG32075, CG32110, CG3225, CG3294, CG33217, CG3436, CG3511, CG3527, CG3735, CG3857, CG3909, CG4119, CG42458, CG42724, CG4364, CG44249, CG4554, CG4612, CG4622, CG4849, CG4866, CG4887, CG4896, CG5033, CG5543, CG5808, CG5986, CG6015, CG6066, CG6418, CG6610, CG6689, CG6724, CG6729, CG7006, CG7246, CG7275, CG7483, CG7728, CG7747, CG7974, CG8064, CG8149, CG8414, CG8435, CG8441, CG8461, CG8777, CG8833, CG8915, CG8939, CG9107, CG9300, CG9344, CG9346, CG9667, CG9752, CG9799, Caper, Cbp20, Cbp80, Cdc5, Cdk7, Clp, Cpsf100, Cpsf160, Cpsf5, Cpsf6, Cpsf73, Csl4, CstF50, CstF64, Cwc25, CycH, Cypl, DCP1, DCP2, Dbp45A, Dcps, Dhx15, Dim1, Dis3, Edc3, Fib, Fip1, Ge-1, Gle1, Gp210, HBS1, Hel25E, HnRNP-K, Hpr1, Hsc70-4, LSm1, LSm3, LSm7, Lsm10, Lsm11, MAPk-Ak2, Mapmodulin, Mat1, Mat89Ba, Mettl14, Mettl3, Mfap1, Mgtor, Moca-cyp, Mpp6, Mtr3, Mtr4, Ndc1, NiPp1, Nop56, Ns1, Nup107, Nup133, Nup153, Nup154, Nup160, Nup188, Nup205, Nup214, Nup35, Nup358, Nup37, Nup43, Nup44A, Nup50, Nup54, Nup58, Nup62, Nup75, Nup93-2, Nup98-96, Nxf3, Nxt1, PAN2, PAN3, Pabp2, Paip1, Patr-1, Pcf11, Phf5a, Pkc53E, Pkcdelta, Pnn, Polr2A, Polr2B, Polr2C, Polr2D, Polr2E, Polr2F, Polr2G, Polr2H, Polr2I, Polr2J, Polr2K, Polr2L, Pp1-13C, Pp1-87B, Pp1-Y2, Pp1alpha-96A, Pp2A-29B, PpD5, PpD6, PpN58A, PpY-55A, Prosalpha1, Prosalpha2, Prosalpha3, Prosalpha4, Prosalpha4T1, Prosalpha4T2, Prosalpha5, Prosalpha6, Prosalpha7, Prosbeta1, Prosbeta2, Prosbeta3, Prosbeta4, Prosbeta5, Prosbeta7, Prp16, Prp18, Prp19, Prp40, Prp5, Prp6, Prp8, Psi, Rae1, Rbp1, Rbp1-like, Rbp9, Ref1, Rnmt, RnpS1, RpL10, RpL10Ab, RpL11, RpL12, RpL13, RpL13A, RpL14, RpL15, RpL17, RpL18, RpL18A, RpL19, RpL21, RpL22, RpL22-like, RpL23, RpL23A, RpL24, RpL26, RpL27, RpL27A, RpL28, RpL29, RpL3, RpL30, RpL31, RpL32, RpL35, RpL35A, RpL36, RpL36A, RpL37-1, RpL38, RpL39, RpL4, RpL40, RpL5, RpL6, RpL7, RpL7A, RpL8, RpL9, RpLP0, RpLP1, RpLP2, RpS10b, RpS11, RpS12, RpS13, RpS14a, RpS14b, RpS15, RpS15Aa, RpS16, RpS17, RpS18, RpS19a, RpS2, RpS20, RpS21, RpS23, RpS24, RpS25, RpS26, RpS27, RpS27A, RpS28b, RpS29, RpS3, RpS3A, RpS4, RpS5a, RpS5b, RpS6, RpS7, RpS8, RpS9, Rpn1, Rpn11, Rpn12, Rpn13, Rpn2, Rpn3, Rpn5, Rpn6, Rpn7, Rpn8, Rpn9, Rpt1, Rpt2, Rpt3, Rpt4, Rpt5, Rpt6, Rrp4, Rrp40, Rrp42, Rrp45, Rrp46, Rrp47, Rrp5, Rrp6, Rsf1, Rtc1, SC35, SF2, SNRPG, Sas10, Sec13, Set, Sf3a1, Sf3a2, Sf3b1, Sf3b2, Sf3b3, Sf3b5, Ski6, Slbp, Slu7, SmB, SmD1, SmD2, SmD3, SmE, SmF, Smg5, Smg6, Spf30, Spf45, Spt5, Spx, Srp54, Srrm1, Ssl1, Sym, Syp, Tango4, Tcs1, TfIIFalpha, TfIIFbeta, Tfb1, Tfb4, Tfb5, Tis11, Tnpo, U2A, U2af38, U2af50, U3-55K, Ubi-p5E, Ubi-p63E, Ulp1, Upf1, Upf2, Upf3, Wdr33, Wdr82, Xpd, Ythdc1, ZC3H3, abs, ais, barc, btz, c12.1, cN-IIIB, cactin, caz, cbc, crn, cyp33, dbe, eIF4A, eIF4E1, eIF4G1, eRF1, eRF3, egr, elav, emb, fand, fl(2)d, flw, fne, glo, hay, heph, hfp, hoip, hrg, inaC, kz, l(1)10Bb, l(2)05287, l(2)37Cb, l(2)k09022, l(3)07882, l(3)72Dn, mRNA-cap, maca, mago, mbo, mdlc, me31B, mld, mle, mrn, mts, mub, ncm, noi, nop5, nxf2, pAbp, pcm, pea, pths, sbr, scaf6, sm, snRNP-U1-70K, snRNP-U1-C, snama, snf, sqd, sta, su(f), su(sable), swm, tex, tho2, thoc5, thoc6, thoc7, tra2, tst, tsu, tws, wcd, x16, yps